A KEGG organism pathway
Organism: Streptomyces marincola (Prokaryotes > Bacteria > Actinomycetota > Streptomyces)
The steps and any description are KEGG's general ones. This genome's genes are matched to them by orthology.

[Reactions]
* Chloroacetic acid => Glycolate. Chloroacetic acid + H2O <=> Glycolate + Hydrochloric acid (R05287, EC 3.8.1.3). Catalysed by haloacetate dehalogenase: CAG99_01445.
* 2,4-Dichlorophenol => 3,5-Dichlorocatechol. 2,4-Dichlorophenol + Oxygen + NADPH + H+ <=> 3,5-Dichlorocatechol + NADP+ + H2O (R03997, EC 1.14.13.20). Catalysed by 2,4-dichlorophenol 6-monooxygenase: CAG99_11020, CAG99_26330.
* 4-Chlorophenol => 4-Chlorocatechol. 4-Chlorophenol + Oxygen + NADPH + H+ <=> 4-Chlorocatechol + NADP+ + H2O (R05441, EC 1.14.13.20). Catalysed by 2,4-dichlorophenol 6-monooxygenase: CAG99_11020, CAG99_26330.

This pathway is Chlorocyclohexane and chlorobenzene degradation - Streptomyces marincola.
KEGG pathway smao00361
Class: Metabolism > Xenobiotics biodegradation and metabolism
